Protein lipoylation via exogenous pathway in Bacillus aerolatus

Class: Protein modification. Proteins placed by automatic annotation (unreviewed entries).

Sub-pathway: protein N(6)-(lipoyl)lysine from lipoate
Step 1 of 2: lipoate--protein ligase (EC 6.3.1.20). Genes: F9802_15480 (A0A6I1FCD6)
  L-lysyl-[lipoyl-carrier protein] + (R)-lipoate + ATP = N(6)-[(R)-lipoyl]-L-lysyl-[lipoyl-carrier protein] + AMP + diphosphate + H(+) [RHEA:49288]
